MapMan bin: Lipid metabolism > lipid degradation > fatty acid degradation > alternative beta-oxidation
Species: Magnolia biondii
Database: MapMan bin assignment (PLAZA 5.0)
Identifier: 5.7.3.3
Parent bin: Lipid metabolism > lipid degradation > fatty acid degradation
Child terms with annotated genes: Lipid metabolism > lipid degradation > fatty acid degradation > alternative beta-oxidation > monofunctional enoyl-CoA hydratase (1); Lipid metabolism > lipid degradation > fatty acid degradation > alternative beta-oxidation > monofunctionial hydroxyacyl-CoA dehydrogenase (2)

Lipid metabolism > lipid degradation > fatty acid degradation > alternative beta-oxidation > monofunctional enoyl-CoA hydratase (1):
MBI08_g05391_MAGBIO

Lipid metabolism > lipid degradation > fatty acid degradation > alternative beta-oxidation > monofunctionial hydroxyacyl-CoA dehydrogenase (2):
MBI18_g37159_MAGBIO, MBI18_g44774_MAGBIO
